Cell cycle organisation > cytokinesis > preprophase microtubule organization > microtubule-associated protein (MOR1)
Lonicera japonica, MapMan bin assignment (PLAZA 5.0)

Identifier: 13.4.1.1
Parent bin: Cell cycle organisation > cytokinesis > preprophase microtubule organization

Genes assigned to this bin (2):
- Lj1C1209G5
- Lj2C285G5
